XMP biosynthesis via de novo pathway in Marilutibacter maris

Class: Purine metabolism. Proteins placed by automatic annotation (unreviewed entries).

Sub-pathway: XMP from IMP
Step 1 of 1: IMP dehydrogenase (EC 1.1.1.205). Genes: guaB (C9I47_1611, A0A2U9T7V1)
  IMP + NAD(+) + H2O = XMP + NADH + H(+) [RHEA:11708]
